5-phospho-alpha-D-ribose 1-diphosphate biosynthesis in Pilimelia anulata

Class: Metabolic intermediate biosynthesis. Proteins placed by automatic annotation (unreviewed entries).

Sub-pathway: 5-phospho-alpha-D-ribose 1-diphosphate from D-ribose 5-phosphate (route I)
Step 1 of 1: ribose-phosphate diphosphokinase (EC 2.7.6.1). Genes: prsA (GCM10010123_23030, A0A8J3B713)
  D-ribose 5-phosphate + ATP = 5-phospho-alpha-D-ribose 1-diphosphate + AMP + H(+) [RHEA:15609]
